Arginine degradation

Organism: Capsicum annuum
Source: Plant Reactome R-CAN-1119289; GO: obsolete L-arginine catabolic process to proline via ornithine (GO:0010121)

Inferred computationally, by protein orthology, from the curated rice pathway; names of forms and residue numbers follow that pathway's proteins.

Part of: Amino acid biosynthesis

Steps, following the curated links (steps without a link are placed after those that make their inputs):

(1) Conversion of arginine to ornithine
Inputs: H2O + L-Arg
Outputs: Urea + L-Orn
Compartment: mitochondrial matrix
Catalysed by: LOC107873005, arginase activity (EC 3.5.3.1)
Where:
  L-Arg = L-argininium(1+)
  L-Orn = L-ornithinium(1+)
Next: step 2

(2) Conversion of ornithine to glutamate g-semialdehyde
Inputs: L-Orn + 2OG
Outputs: L-Glu5S + L-Glu
Compartment: mitochondrial matrix
Catalysed by: LOC107838812, L-ornithine transaminase activity (EC 2.6.1.13)
Where:
  2OG = 2-oxoglutarate(2-)
  L-Glu5S = L-glutamic 5-semialdehyde zwitterion
  L-Glu = L-glutamate(1-)

(3) Conversion of P5C to glutamate
Inputs: 1PYR-5COOH + NAD+
Outputs: NADH + H+ + L-Glu
Compartment: mitochondrial matrix
Catalysed by: LOC107875948, L-glutamate gamma-semialdehyde dehydrogenase (NAD+) activity (EC 1.2.1.88)
Where:
  1PYR-5COOH = (S)-1-pyrroline-5-carboxylate

Participating genes (3): LOC107838812, LOC107873005, LOC107875948